Organism: Chenopodium quinoa
Source: MapMan bin assignment (MapMan store resource 546)

Genes assigned to this bin (2):
- aur62019968-ra
- aur62007105-ra

MapMan bin: Cell division > meiotic recombination > meiotic crossover > class I interference-sensitive crossover pathway > MutS-gamma Holliday junction stabilizing heterodimer > component MSH4
Identifier: 13.3.5.1.3.1
Parent bin: Cell division > meiotic recombination > meiotic crossover > class I interference-sensitive crossover pathway > MutS-gamma Holliday junction stabilizing heterodimer
